One subsystem of Gut microbiome atlas model msp_1048, a genome-scale metabolic model of unclassified Lachnoclostridium (metagenomic species pangenome msp_1048): 12 reactions.
The model file names no subsystems; reactions are grouped by the subsystem or pathway that their identifiers have in BiGG, VMH, KEGG or MetaCyc, so a group may be only a fragment of its pathway.

reaction | equation | compartment | EC | gene rule | PMID
UDPglucose:NAD+ oxidoreductase | H2O + 2 NAD + UDP-glucose => 2 NADH + 3 H+ + UDPglucuronate | cytosol | 1.1.1.22 | - | -
D-Glucuronate ketol-isomerase | Glucuronate <=> D-Fructuronate | cytosol | 5.3.1.12 | - | -
D-Mannonate:NAD+ 5-oxidoreductase | NAD + D-Mannonate <=> NADH + H+ + D-Fructuronate | cytosol | 1.1.1.57 | - | -
D-Altronate hydro-lyase | D-Altronate => H2O + 2-keto-3-deoxygluconate | cytosol | 4.2.1.7 | - | -
D-Altronate:NAD+ 3-oxidoreductase | NAD + D-Altronate <=> NADH + H+ + D-Tagaturonate | cytosol | 1.1.1.58 | - | -
D-Galacturonate ketol-isomerase | D-Galacturonate <=> D-Tagaturonate | cytosol | 5.3.1.12 | - | -
3-Dehydro-L-gulonate:NAD+ 2-oxidoreductase | NADH + H+ + 2,3-Dioxo-L-gulonate => NAD + 3-Dehydro-L-gulonate | cytosol | 1.1.1.130 | - | -
3-Dehydro-L-gulonate:NADP+ 2-oxidoreductase | NADPH + H+ + 2,3-Dioxo-L-gulonate => NADP + 3-Dehydro-L-gulonate | cytosol | 1.1.1.130 | - | -
5-Dehydro-4-deoxy-D-glucuronate ketol-isomerase | 5-Dehydro-4-deoxy-D-glucuronate <=> 2,5-Diketo-3-deoxy-D-gluconate | cytosol | 5.3.1.17 | - | -
2-Dehydro-3-deoxy-D-gluconate:NAD+ 5-oxidoreductase | NADH + H+ + 2,5-Diketo-3-deoxy-D-gluconate => NAD + 2-keto-3-deoxygluconate | cytosol | 1.1.1.125, 1.1.1.127 | - | -
D-mannonate hydro-lyase | D-Mannonate => H2O + 2-keto-3-deoxygluconate | cytosol | 4.2.1.8 | - | -
rxn05122 | H2O + Digalacturonate => 2 D-Galacturonate | cytosol | 3.2.1.67 | - | -

Subsystem: Pentose and glucuronate interconversions